L-methionine biosynthesis via de novo pathway in Drosophila persimilis

Class: Amino-acid biosynthesis. Proteins placed by automatic annotation (unreviewed entries).

Other members. Genes: Dper\GL19625 (Dper_GL19625, B4G7F5)
